L-threonine biosynthesis in Clostridium tyrobutyricum DIVETGP

Class: Amino-acid biosynthesis. Proteins placed by automatic annotation (unreviewed entries).

Sub-pathway: L-threonine from L-aspartate
Step 1 of 5: aspartate kinase (EC 2.7.2.4). Genes: CTDIVETGP_0256 (W6N2A9), CTDIVETGP_2094 (W6N954)
  L-aspartate + ATP = 4-phospho-L-aspartate + ADP [RHEA:23776]
Step 2 of 5: aspartate-semialdehyde dehydrogenase (EC 1.2.1.11). Genes: asd (CTDIVETGP_2941, W6N8G3)
  L-aspartate 4-semialdehyde + phosphate + NADP(+) = 4-phospho-L-aspartate + NADPH + H(+) [RHEA:24284]
Step 3 of 5: homoserine dehydrogenase (EC 1.1.1.3). Genes: CTDIVETGP_1991 (W6N6B6), CTDIVETGP_2894 (W6NBA1)
  L-homoserine + NADP(+) = L-aspartate 4-semialdehyde + NADPH + H(+) [RHEA:15761]
Step 4 of 5: homoserine kinase (EC 2.7.1.39). Genes: thrB (CTDIVETGP_2893, W6N7U1)
  L-homoserine + ATP = O-phospho-L-homoserine + ADP + H(+) [RHEA:13985]
Step 5 of 5: threonine synthase (EC 4.2.3.1). Genes: CTDIVETGP_0707 (W6NEX3)
  O-phospho-L-homoserine + H2O = L-threonine + phosphate [RHEA:10840]
